One subsystem of AGORA2 Lachnospira pectinoschiza ERR1022401, a genome-scale metabolic model of Lachnospira pectinoschiza ERR1022401, version 2.01: 34 reactions and 26 genes.
Reactions are grouped by the subsystem they have in other AGORA2 strains.

reaction | equation | compartment | EC | gene rule | PMID
Adenylate Kinase | AMP + ATP ⇌ 2 ADP | cytoplasm | 2.7.4.3 | ERR1022401.contigs.RAST.CDS.2185 | -
ADPribose Diphosphatase | ADPribose + Water → AMP + 2 proton + alpha-D-Ribose 5-phosphate | cytoplasm | 3.6.1.13 | ERR1022401.contigs.RAST.CDS.1094 or ERR1022401.contigs.RAST.CDS.1805 or ERR1022401.contigs.RAST.CDS.1705 | -
Adenylosuccinate Synthase | L-aspartate + GTP + IMP → N6-(1,2-Dicarboxyethyl)-AMP + GDP + 2 proton + hydrogenphosphate | cytoplasm | 6.3.4.4 | ERR1022401.contigs.RAST.CDS.1405 or ERR1022401.contigs.RAST.CDS.1891 | -
3, 5-Bisphosphate Nucleotidase | Water + adenosine 3,5-bismonophosphate(4-) → AMP + hydrogenphosphate | cytoplasm | 3.1.3.7, 3.1.3.97 | - | -
ATPcytidine 5-Phosphotransferase | ATP + Cytidine → ADP + CMP + proton | cytoplasm | 2.7.1.213, 2.7.1.48 | ERR1022401.contigs.RAST.CDS.2115 | -
cytidine kinase (GTP) | Cytidine + GTP → CMP + GDP + proton | cytoplasm | 2.7.1.213, 2.7.1.48 | ERR1022401.contigs.RAST.CDS.2115 | -
ITPcytidine 5-phosphotransferase | Cytidine + ITP(3-) → CMP + proton + IDP(3-) | cytoplasm | 2.7.4.14 | ERR1022401.contigs.RAST.CDS.416 or ERR1022401.contigs.RAST.CDS.2626 or ERR1022401.contigs.RAST.CDS.2399 or ERR1022401.contigs.RAST.CDS.316 or ERR1022401.contigs.RAST.CDS.982 or ERR1022401.contigs.RAST.CDS.1820 | -
Cytidylate Kinase (CMP) | ATP + CMP ⇌ ADP + CDP | cytoplasm | 2.7.4.14, 2.7.4.25 | ERR1022401.contigs.RAST.CDS.2626 or ERR1022401.contigs.RAST.CDS.416 or ERR1022401.contigs.RAST.CDS.2399 or ERR1022401.contigs.RAST.CDS.316 or ERR1022401.contigs.RAST.CDS.1820 or ERR1022401.contigs.RAST.CDS.982 | -
Nucleoside-Diphosphate Kinase (ATP:CDP) | ATP + CDP ⇌ ADP + CTP | cytoplasm | 2.7.4.6 | - | -
ribonucleoside-triphosphate reductase (CTP) | CTP + Reduced thioredoxin → dCTP + Water + Oxidized thioredoxin | cytoplasm | 1.17.4.2 | ERR1022401.contigs.RAST.CDS.1746 | -
Cytidylate Kinase (dCMP) | ATP + dCMP ⇌ ADP + dCDP | cytoplasm | 2.7.4.13, 2.7.4.14, 2.7.4.25 | ERR1022401.contigs.RAST.CDS.2399 or ERR1022401.contigs.RAST.CDS.416 or ERR1022401.contigs.RAST.CDS.2626 or ERR1022401.contigs.RAST.CDS.982 or ERR1022401.contigs.RAST.CDS.1820 or ERR1022401.contigs.RAST.CDS.316 | -
Deoxyadenosine Deaminase | 2-deoxyadenosine + Water + proton → Deoxyinosine + Ammonium | cytoplasm | 3.5.4.4 | ERR1022401.contigs.RAST.CDS.2577 | -
Deoxyguanylate Kinase (dGMP:ATP) | ATP + dGMP ⇌ ADP + dGDP | cytoplasm | 2.7.4.12, 2.7.4.13, 2.7.4.8 | ERR1022401.contigs.RAST.CDS.1142 or ERR1022401.contigs.RAST.CDS.2382 | -
DTMP Kinase | ATP + dTMP → ADP + dTDP | cytoplasm | 2.7.4.12, 2.7.4.13, 2.7.4.9 | - | -
Nucleoside-Diphosphate Kinase (ATP:dTDP) | ATP + dTDP ⇌ ADP + dTTP | cytoplasm | 2.7.4.6 | - | -
Deoxyuridine Phosphorylase | Deoxyuridine + hydrogenphosphate ⇌ 2-Deoxy-D-ribose 1-phosphate + uracil | cytoplasm | 2.4.2.1, 2.4.2.2, 2.4.2.3, 2.4.2.4 | ERR1022401.contigs.RAST.CDS.940 or ERR1022401.contigs.RAST.CDS.1091 | -
IMP Dehydrogenase | Water + IMP + Nicotinamide adenine dinucleotide → proton + Nicotinamide adenine dinucleotide - reduced + Xanthosine 5-phosphate | cytoplasm | 1.1.1.205 | ERR1022401.contigs.RAST.CDS.1926 or ERR1022401.contigs.RAST.CDS.548 | -
GMP Synthase | ATP + L-glutamine + Water + Xanthosine 5-phosphate → AMP + L-glutamate + GMP + 2 proton + Diphosphate | cytoplasm | 6.3.5.2 | ERR1022401.contigs.RAST.CDS.597 | -
Guanylate Kinase (GMP:ATP) | ATP + GMP ⇌ ADP + GDP | cytoplasm | 2.7.4.8 | ERR1022401.contigs.RAST.CDS.2382 or ERR1022401.contigs.RAST.CDS.1142 | -
guanylate kinase (GMPdATP) | dATP + GMP ⇌ dADP + GDP | cytoplasm | 2.7.4.8 | ERR1022401.contigs.RAST.CDS.2382 or ERR1022401.contigs.RAST.CDS.1142 | -
ATP:AMP Phosphotransferase Ec:2.7.4.11 | ATP + dAMP(2-) ⇌ ADP + dADP | cytoplasm | 2.7.4.11 | ERR1022401.contigs.RAST.CDS.2185 | -
Nucleoside-Diphosphate Kinase (ATP:GDP) | ATP + GDP ⇌ ADP + GTP | cytoplasm | 2.7.4.6 | - | -
Nucleoside-Diphosphate Kinase (ATP:UDP) | ATP + UDP ⇌ ADP + UTP | cytoplasm | 2.7.4.6 | - | -
CTP Synthase (NH3) | ATP + Ammonium + UTP → ADP + CTP + 2 proton + hydrogenphosphate | cytoplasm | 6.3.4.2 | ERR1022401.contigs.RAST.CDS.1380 | -
UTPcytidine 5-phosphotransferase | Cytidine + UTP → CMP + proton + UDP | cytoplasm | 2.7.1.48 | ERR1022401.contigs.RAST.CDS.2115 | -
ribonucleoside-triphosphate reductase (UTP) | Reduced thioredoxin + UTP → dUTP + Water + Oxidized thioredoxin | cytoplasm | 1.17.4.2 | ERR1022401.contigs.RAST.CDS.1746 | -
Purine-Nucleoside Phosphorylase (Adenosine) | Adenosine + hydrogenphosphate ⇌ Adenine + alpha-D-Ribose 1-phosphate | cytoplasm | 2.4.2.1 | ERR1022401.contigs.RAST.CDS.940 | -
Purine-Nucleoside Phosphorylase (Xanthosine) | hydrogenphosphate + xanthosine ⇌ alpha-D-Ribose 1-phosphate + Xanthine | cytoplasm | 2.4.2.-, 2.4.2.1 | ERR1022401.contigs.RAST.CDS.940 | -
ribonucleoside-triphosphate reductase (ATP) | ATP + Reduced thioredoxin → dATP + Water + Oxidized thioredoxin | cytoplasm | 1.17.4.2 | ERR1022401.contigs.RAST.CDS.1746 | -
ribonucleoside-triphosphate reductase (GTP) | GTP + Reduced thioredoxin → dGTP + Water + Oxidized thioredoxin | cytoplasm | 1.17.4.2 | ERR1022401.contigs.RAST.CDS.1746 | -
Nucleoside triphosphate tripolyhydrolase | dGTP + Water → Deoxyguanosine + triphosphate(5-) | cytoplasm | 3.1.5.1 | ERR1022401.contigs.RAST.CDS.2111 | -
adenylate kinase (Inorganic triphosphate) | AMP + triphosphate(5-) ⇌ ADP + Diphosphate | cytoplasm | 2.7.4.3 | ERR1022401.contigs.RAST.CDS.2185 | -
Sulfate Adenylyltransferase | ATP + proton + sulfate → 5-adenylyl sulfate(2-) + Diphosphate | cytoplasm | 2.7.7.4 | ERR1022401.contigs.RAST.CDS.2642 or ERR1022401.contigs.RAST.CDS.2643 | -
UMP Kinase | ATP + UMP ⇌ ADP + UDP | cytoplasm | 2.7.4.14, 2.7.4.22, 2.7.4.4 | - | -

Genes: ERR1022401.contigs.RAST.CDS.2185, ERR1022401.contigs.RAST.CDS.1094, ERR1022401.contigs.RAST.CDS.1805, ERR1022401.contigs.RAST.CDS.1705, ERR1022401.contigs.RAST.CDS.1405, ERR1022401.contigs.RAST.CDS.1891, ERR1022401.contigs.RAST.CDS.1380, ERR1022401.contigs.RAST.CDS.2115, ERR1022401.contigs.RAST.CDS.416, ERR1022401.contigs.RAST.CDS.2626, ERR1022401.contigs.RAST.CDS.2399, ERR1022401.contigs.RAST.CDS.316, ERR1022401.contigs.RAST.CDS.982, ERR1022401.contigs.RAST.CDS.1820, ERR1022401.contigs.RAST.CDS.2577, ERR1022401.contigs.RAST.CDS.1142, ERR1022401.contigs.RAST.CDS.2382, ERR1022401.contigs.RAST.CDS.940, ERR1022401.contigs.RAST.CDS.1091, ERR1022401.contigs.RAST.CDS.597, ERR1022401.contigs.RAST.CDS.1926, ERR1022401.contigs.RAST.CDS.548, ERR1022401.contigs.RAST.CDS.2111, ERR1022401.contigs.RAST.CDS.1746, ERR1022401.contigs.RAST.CDS.2642, ERR1022401.contigs.RAST.CDS.2643

Subsystem: Nucleotide interconversion